Cell wall organisation > lignin > monolignol biosynthesis > caffeoyl shikimate esterase (CSE)
Tarenaya hassleriana, MapMan bin assignment (PLAZA 5.0)

Identifier: 21.6.1.3
Parent bin: Cell wall organisation > lignin > monolignol biosynthesis

Genes assigned to this bin (1):
- THA.LOC104810496
